# Cyclobacterium xiamenense ac3

Carbohydrate-active enzymes of this genome, by CAZy family (locus or protein name [GenBank protein]).
Taxonomy ID: 1297121
Lineage: cellular organisms; Bacteria; Pseudomonadati; FCB group; Bacteroidota/Chlorobiota group; Bacteroidota; Cytophagia; Cytophagales; Cyclobacteriaceae; Cyclobacterium
Glycoside Hydrolases (GH) in 88 proteins; GlycosylTransferases (GT) in 83 proteins; Polysaccharide Lyases (PL) in 12 proteins; Carbohydrate Esterases (CE) in 12 proteins; Carbohydrate-Binding Modules (CBM) in 19 proteins

GH2 (3): ABWH99_14460 [XHC44138.1]; ABWH99_02740 (UidA) [XHC46439.1]; ABWH99_12005 [XHC48209.1]
GH3 (3): ABWH99_20040 [XHC45195.1]; ABWH99_01355 [XHC46175.1]; ABWH99_22460 [XHC45655.1]
GH5 (1): ABWH99_01170 [XHC46139.1]
GH9 (1): ABWH99_23465 [XHC45848.1]
GH10 (2): ABWH99_13115 [XHC43883.1]; ABWH99_14740 [XHC44192.1]
GH15 (1): ABWH99_20965 [XHC45369.1]
GH16 (2): ABWH99_02745 [XHC46440.1]; ABWH99_12710 [XHC43802.1]
GH18 (2): ABWH99_00385 [XHC45993.1]; ABWH99_19980 [XHC45184.1]
GH20 (4): ABWH99_16300 [XHC44492.1]; ABWH99_16635 [XHC44551.1]; ABWH99_09390 [XHC47701.1]; ABWH99_19335 [XHC45064.1]
GH23 (3): ABWH99_06920 [XHC47231.1]; ABWH99_23525 [XHC45860.1]; ABWH99_00710 [XHC46055.1]
GH23+CBM50+CBM50 (2): ABWH99_08765 [XHC47580.1]; ABWH99_20680 [XHC45312.1]
GH25 (1): ABWH99_06580 [XHC47166.1]
GH26 (1): ABWH99_22170 [XHC45598.1]
GH29 (3): ABWH99_08345 [XHC47502.1]; ABWH99_08325 [XHC47498.1]; ABWH99_23095 [XHC45778.1]
GH30 (1): ABWH99_18565 [XHC44915.1]
GH31 (1): ABWH99_20730 [XHC45322.1]
GH32 (1): ABWH99_06040 [XHC47061.1]
GH33 (8): ABWH99_12690 [XHC43798.1]; ABWH99_11880 [XHC48185.1]; ABWH99_03845 [XHC46646.1]; ABWH99_22625 [XHC45687.1]; ABWH99_10585 [XHC47934.1]; ABWH99_03855 [XHC46648.1]; ABWH99_09440 [XHC47711.1]; ABWH99_09455 [XHC47714.1]
GH43 (3): ABWH99_04245 [XHC46724.1]; ABWH99_14400 [XHC44126.1]; ABWH99_06565 [XHC47163.1]
GH43+CBM91 (1): ABWH99_08395 [XHC47512.1]
GH51 (1): ABWH99_22300 [XHC45624.1]
GH57 (1): ABWH99_05105 [XHC46882.1]
GH65 (1): ABWH99_06170 [XHC47087.1]
GH78 (4): ABWH99_06695 [XHC47187.1]; ABWH99_09820 [XHC47785.1]; ABWH99_16155 [XHC44466.1]; ABWH99_19015 [XHC45003.1]
GH88 (1): ABWH99_11335 [XHC48079.1]
GH92 (1): ABWH99_08525 [XHC47535.1]
GH95 (1): ABWH99_08315 [XHC47496.1]
GH106 (3): ABWH99_08285 [XHC47492.1]; ABWH99_09835 [XHC47788.1]; ABWH99_23285 [XHC45815.1]
GH109 (3): ABWH99_11775 [XHC48165.1]; ABWH99_10825 (fragment) [XHC48268.1]; ABWH99_12325 [XHC43728.1]
GH113 (2): ABWH99_14640 (fragment) [XHC44172.1]; ABWH99_14635 (fragment) [XHC44171.1]
GH117 (3): ABWH99_08355 [XHC47504.1]; ABWH99_08335 [XHC47500.1]; ABWH99_15840 [XHC44405.1]
GH127 (1): ABWH99_09790 [XHC47779.1]
GH130 (1): ABWH99_10545 [XHC47926.1]
GH133 (1): ABWH99_05095 [XHC46880.1]
GH137 (1): ABWH99_10215 [XHC47861.1]
GH139 (1): ABWH99_16085 [XHC44452.1]
GH140 (3): ABWH99_09890 [XHC47797.1]; ABWH99_02165 [XHC46328.1]; ABWH99_01145 [XHC46134.1]
GH141 (1): ABWH99_16105 [XHC44456.1]
GH143 (2): ABWH99_19345 [XHC45066.1]; ABWH99_13945 [XHC44038.1]
GH163 (1): ABWH99_03935 [XHC46664.1]
GH165 (1): ABWH99_19315 [XHC45060.1]
GH171 (1): ABWH99_12625 [XHC43785.1]
GH172 (1): ABWH99_16125 [XHC44460.1]
GH177 (2): ABWH99_01800 [XHC46260.1]; ABWH99_12240 [XHC43712.1]
GHnc (4): ABWH99_08180 [XHC47471.1]; ABWH99_09980 [XHC47815.1]; ABWH99_19295 [XHC45056.1]; ABWH99_19310 [XHC45059.1]
GT1 (5): ABWH99_15895 [XHC44416.1]; ABWH99_06525 (PssE) (fragment) [XHC47155.1]; ABWH99_21050 (PssD) (fragment) [XHC45386.1]; ABWH99_06520 (PssD) (fragment) [XHC47154.1]; ABWH99_09985 [XHC47816.1]
GT2 (32): ABWH99_10430 [XHC47903.1]; ABWH99_19715 [XHC45131.1]; ABWH99_01040 [XHC46114.1]; ABWH99_07165 [XHC48254.1]; ABWH99_10605 [XHC48267.1]; ABWH99_21035 [XHC45383.1]; ABWH99_10440 [XHC47905.1]; ABWH99_07180 [XHC47280.1]; ABWH99_08560 [XHC47541.1]; ABWH99_06955 [XHC47238.1]; ABWH99_18660 [XHC44934.1]; ABWH99_07210 [XHC47286.1]; ABWH99_19175 [XHC45033.1]; ABWH99_09360 [XHC47695.1]; ABWH99_20880 [XHC45352.1]; ABWH99_20890 [XHC45354.1]; ABWH99_18675 [XHC44937.1]; ABWH99_10610 [XHC47938.1]; ABWH99_19710 [XHC45130.1]; ABWH99_18625 [XHC44927.1]; ABWH99_08680 [XHC47565.1]; ABWH99_07175 (fragment) [XHC47279.1]; ABWH99_23210 [XHC45800.1]; ABWH99_19195 [XHC45037.1]; ABWH99_07160 [XHC47277.1]; ABWH99_16395 [XHC44510.1]; ABWH99_20900 [XHC45356.1]; ABWH99_03130 [XHC46513.1]; ABWH99_12635 [XHC43787.1]; ABWH99_13185 [XHC43897.1]; ABWH99_10435 [XHC47904.1]; ABWH99_10375 [XHC47892.1]
GT4 (21): ABWH99_10450 [XHC47907.1]; ABWH99_12825 (fragment) [XHC43825.1]; ABWH99_07430 [XHC47328.1]; ABWH99_23175 [XHC45793.1]; ABWH99_18680 [XHC44938.1]; ABWH99_23180 [XHC45794.1]; ABWH99_22465 (BshA) [XHC45656.1]; ABWH99_08840 [XHC47594.1]; ABWH99_07325 [XHC47309.1]; ABWH99_07255 [XHC47295.1]; ABWH99_23195 [XHC45797.1]; ABWH99_23240 [XHC45806.1]; ABWH99_06540 [XHC47158.1]; ABWH99_07265 [XHC47297.1]; ABWH99_18665 [XHC44935.1]; ABWH99_21045 [XHC45385.1]; ABWH99_08615 (fragment) [XHC47552.1]; ABWH99_10455 [XHC47908.1]; ABWH99_05100 [XHC46881.1]; ABWH99_07245 [XHC47293.1]; ABWH99_11560 [XHC48123.1]
GT5 (1): ABWH99_00655 (fragment) [XHC46044.1]
GT10 (1): ABWH99_07170 (fragment) [XHC47278.1]
GT11 (1): ABWH99_10420 [XHC47901.1]
GT14 (1): ABWH99_21020 [XHC45380.1]
GT19 (1): ABWH99_07940 (LpxB) [XHC47428.1]
GT23 (1): ABWH99_12305 [XHC43724.1]
GT26 (1): ABWH99_20875 [XHC45351.1]
GT28 (1): ABWH99_20515 (MurG) [XHC45282.1]
GT30 (1): ABWH99_02530 [XHC46398.1]
GT51 (2): ABWH99_01680 (MtgA) [XHC46238.1]; ABWH99_04395 [XHC46751.1]
GT83 (1): ABWH99_13190 [XHC43898.1]
GT119 (2): ABWH99_20510 [XHC45281.1]; ABWH99_22725 (RodA) [XHC45707.1]
GTnc (11): ABWH99_08815 [XHC47589.1]; ABWH99_21040 (fragment) [XHC45384.1]; ABWH99_06515 [XHC47153.1]; ABWH99_07145 [XHC47274.1]; ABWH99_06495 [XHC47149.1]; ABWH99_10470 [XHC47911.1]; ABWH99_12280 [XHC43720.1]; ABWH99_06535 (fragment) [XHC47157.1]; ABWH99_10465 [XHC47910.1]; ABWH99_22880 [XHC45736.1]; ABWH99_10445 [XHC47906.1]
PL8 (1): ABWH99_13175 [XHC43895.1]
PL10 (1): ABWH99_22215 [XHC45607.1]
PL11 (1): ABWH99_11390 [XHC48090.1]
PL12 (2): ABWH99_06630 [XHC47176.1]; ABWH99_15030 [XHC44247.1]
PL17 (1): ABWH99_17110 [XHC44640.1]
PL33 (1): ABWH99_16245 [XHC44484.1]
PL35 (1): ABWH99_16455 [XHC44520.1]
PL38 (1): ABWH99_12040 [XHC48216.1]
PL40 (1): ABWH99_06690 [XHC47186.1]
PL42 (1): ABWH99_08130 [XHC47461.1]
PLnc (1): ABWH99_10965 [XHC48007.1]
CE4 (1): ABWH99_19180 [XHC45034.1]
CE6+GH117 (1): ABWH99_08360 [XHC47505.1]
CE7 (1): ABWH99_11675 [XHC48146.1]
CE9 (1): ABWH99_11365 (NagA) [XHC48085.1]
CE11 (1): ABWH99_05875 [XHC47031.1]
CE14 (1): ABWH99_19570 (Bshb1) [XHC45105.1]
CE15 (3): ABWH99_14560 [XHC44156.1]; ABWH99_14485 [XHC44143.1]; ABWH99_05195 [XHC46900.1]
CE19 (1): ABWH99_18730 [XHC44948.1]
CEnc (2): ABWH99_19660 [XHC45122.1]; ABWH99_18880 (fragment) [XHC44977.1]
CBM6 (1): ABWH99_01630 [XHC46229.1]
CBM6+CBM6+CBM6 (1): ABWH99_22390 [XHC45642.1]
CBM32+GH29 (1): ABWH99_10065 [XHC47831.1]
CBM50 (2): ABWH99_19575 [XHC45106.1]; ABWH99_14025 [XHC44054.1]
CBM50+CBM50+CBM50 (1): ABWH99_05475 [XHC46955.1]
CBM57 (2): ABWH99_12350 [XHC43733.1]; ABWH99_18855 [XHC44972.1]
CBM57+CBM57 (1): ABWH99_21065 [XHC45389.1]
CBM57+CBM57+CBM57 (3): ABWH99_21260 [XHC45426.1]; ABWH99_06550 (fragment) [XHC47160.1]; ABWH99_23725 [XHC45897.1]
CBM57+CBM57+CBM57+CBM57 (1): ABWH99_12355 [XHC48273.1]
CBM57+CBM57+CBM57+CBM57+CBM57+CBM57 (1): ABWH99_18850 [XHC44971.1]
CBM103 (1): ABWH99_02750 [XHC46441.1]
CBMnc (1): ABWH99_01880 [XHC46275.1]